MapMan bin: Carbohydrate metabolism > fermentation > lactic acid fermentation > L-lactate dehydrogenase
Species: Setaria italica
Database: MapMan bin assignment (PLAZA 5.0)
Identifier: 3.11.2.1
Parent bin: Carbohydrate metabolism > fermentation > lactic acid fermentation

Genes assigned to this bin (2):
- Seita.1G004300
- Seita.1G004400
